A KEGG organism pathway
Organism: Thermocoleostomius sinensis (Prokaryotes > Bacteria > Cyanobacteriota > Thermocoleostomius)
Derived from the reference map by orthology, which does not show that the pathway is active here.

Reactions
3-Chloro-2-methyldienelactone => 3-Chloro-2-methylmaleylacetate. 3-Chloro-2-methyldienelactone + H2O <=> 3-Chloro-2-methylmaleylacetate (R09220, EC 3.1.1.45). Catalysed by carboxymethylenebutenolidase: OXH18_12905, OXH18_00345, OXH18_00825, OXH18_04830.
2-Chloro-5-methyl-cis-dienelactone => 2-Chloro-5-methylmaleylacetate. 2-Chloro-5-methyl-cis-dienelactone + H2O <=> 2-Chloro-5-methylmaleylacetate (R09222, EC 3.1.1.45). Catalysed by carboxymethylenebutenolidase: OXH18_12905, OXH18_00345, OXH18_00825, OXH18_04830.

Name of this pathway: Toluene degradation - Thermocoleostomius sinensis
KEGG pathway tsin00623
Class: Metabolism > Xenobiotics biodegradation and metabolism
